Glycolysis in Candidatus Neomicrothrix parvicella RN1

Class: Carbohydrate degradation. Proteins placed by automatic annotation (unreviewed entries).

Sub-pathway: D-glyceraldehyde 3-phosphate and glycerone phosphate from D-glucose
Step 2 of 4: glucose-6-phosphate isomerase (EC 5.3.1.9). Genes: pgi (BN381_300009, R4Z5M6)
  alpha-D-glucose 6-phosphate = beta-D-fructose 6-phosphate [RHEA:11816]
Step 3 of 4: 6-phosphofructokinase (EC 2.7.1.11). Genes: pfkA (BN381_140032, R4Z2R2)
  beta-D-fructose 6-phosphate + ATP = beta-D-fructose 1,6-bisphosphate + ADP + H(+) [RHEA:16109]

Sub-pathway: D-glyceraldehyde 3-phosphate from glycerone phosphate
Step 1 of 1: triose-phosphate isomerase (EC 5.3.1.1). Genes: tpiA (BN381_80403, R4Z579)
  D-glyceraldehyde 3-phosphate = dihydroxyacetone phosphate [RHEA:18585]

Sub-pathway: pyruvate from D-glyceraldehyde 3-phosphate
Step 2 of 5: phosphoglycerate kinase (EC 2.7.2.3). Genes: pgk (BN381_80402, R4Z7P6)
  (2R)-3-phosphoglycerate + ATP = (2R)-3-phospho-glyceroyl phosphate + ADP [RHEA:14801]
Step 3 of 5: phosphoglycerate mutase (2,3-diphosphoglycerate-dependent) (EC 5.4.2.11); phosphoglycerate mutase (2,3-diphosphoglycerate-independent) (EC 5.4.2.12). Genes: gpm (BN381_150058, R4YXL7), gpmI (BN381_130014, R4YZI6)
  (2R)-2-phosphoglycerate = (2R)-3-phosphoglycerate [RHEA:15901]
Step 4 of 5: phosphopyruvate hydratase (EC 4.2.1.11). Genes: eno (BN381_20129, R4YYD2), eno (BN381_500005, R4Z728)
  (2R)-2-phosphoglycerate = phosphoenolpyruvate + H2O [RHEA:10164]
Step 5 of 5: pyruvate kinase (EC 2.7.1.40). Genes: pykA (BN381_50094, R4Z6Z4)
  pyruvate + ATP = phosphoenolpyruvate + ADP + H(+) [RHEA:18157]
